Coenzyme F0 biosynthesis in Cylindrospermum stagnale PCC 7417

Class: Cofactor biosynthesis. Proteins placed by automatic annotation (unreviewed entries).

Member: 5-amino-6-(D-ribitylamino)uracil--L-tyrosine 4-hydroxyphenyl transferase (EC 2.5.1.147). Genes: cofH (Cylst_3746, K9X073)
  5-amino-6-(D-ribitylamino)uracil + L-tyrosine + S-adenosyl-L-methionine = 5-amino-5-(4-hydroxybenzyl)-6-(D-ribitylimino)-5,6-dihydrouracil + 2-iminoacetate + 5'-deoxyadenosine + L-methionine + H(+) [RHEA:55200]
Member: 7,8-didemethyl-8-hydroxy-5-deazariboflavin synthase (EC 4.3.1.32). Genes: cofG (Cylst_4247, K9X149)
  5-amino-5-(4-hydroxybenzyl)-6-(D-ribitylimino)-5,6-dihydrouracil + S-adenosyl-L-methionine = 7,8-didemethyl-8-hydroxy-5-deazariboflavin + 5'-deoxyadenosine + L-methionine + NH4(+) + H(+) [RHEA:55204]
